L-proline degradation into L-glutamate in Streptomyces cyaneochromogenes

Class: Amino-acid degradation. Proteins placed by automatic annotation (unreviewed entries).

Sub-pathway: L-glutamate from L-proline
Step 1 of 2: proline dehydrogenase (EC 1.5.5.2). Genes: EJ357_32515 (A0A3Q9EWX9)
  L-proline + a quinone = (S)-1-pyrroline-5-carboxylate + a quinol + H(+) [RHEA:23784]
Step 2 of 2: L-glutamate gamma-semialdehyde dehydrogenase (EC 1.2.1.88). Genes: pruA (EJ357_32520, A0A3Q9EW55)
  L-glutamate 5-semialdehyde + NAD(+) + H2O = L-glutamate + NADH + 2 H(+) [RHEA:30235]
